One subsystem of 2850322.3 (emmamglass/ProbioticsAndWomensHealth), a genome-scale metabolic model of Diplocloster modestus: 12 reactions and 42 genes.
The model file names no subsystems; reactions are grouped by the subsystem or pathway that their identifiers have in BiGG, VMH, KEGG or MetaCyc, so a group may be only a fragment of its pathway.
Identifiers like bprs:CK3_27360 are KEGG genes, often of other species, which seem to stand in for this genome's matching genes.

- Propionate + ATP <-> Propionyl phosphate + ADP in the cytosol. ATP:propanoate phosphotransferase (EC 2.7.2.1, 2.7.2.15), encoded by bprs:CK3_27360 or dey:HYN24_09945.
- Phosphate + Propionyl-CoA <-> CoA + Propionyl phosphate in the cytosol. PTAALT-RXN (EC 2.3.1.-, 2.3.1.222, 2.3.1.8), encoded by csci:HDCHBGLK_01654 or rgn:RGna_02000 or acel:acsn021_21760 or rtg:NCTC13098_06494.
- 2-Oxobutyrate + CoA <-> Propionyl-CoA + Formate in the cytosol. 2-Oxobutanoate formate lyase (EC 2.3.1.-, 2.3.1.54), encoded by anr:Ana3638_14630 or bhan:CGC63_05160 or ecv:APECO1_2293 or bhan:CGC63_05165 or cpas:Clopa_0599 or bfb:VU15_20305 or cno:NT01CX_0498 or cno:NT01CX_0385 or lba:Lebu_1948 or scc:Spico_0095 or acel:acsn021_21810 or bprl:CL2_07090 or asg:FB03_08715 or leo:AMK43_01090 or hals:D7D81_03260 or cbn:CbC4_2142 or cno:NT01CX_1220 or ast:Asulf_01141 or cale:FDN13_04995.
- CoA + 2-Oxobutyrate + 2 Oxidizedferredoxin <-> CO2 + H+ + Propionyl-CoA + 2 Reducedferredoxin in the cytosol. 2-oxobutanoate:ferredoxin 2-oxidoreductase (CoA-propanoylating) (EC 1.2.7.1, 1.2.7.2), encoded by bpro:PMF13cell1_02032 or dsd:GD606_17910 or byl:A4V09_15255 or mta:Moth_0378 or cbol:CGC65_18970 or cbol:CGC65_18955.
- CoA + Propionyladenylate <-> AMP + H+ + Propionyl-CoA in the cytosol. Propionyladenylate:Coa Propionyltransferase (EC 6.2.1.1, 6.2.1.17), encoded by msv:Mesil_1587.
- 1,2-Propanediol + NAD <-> L-Lactaldehyde + NADH + H+ in the cytosol. Propane-1,2-diol:NAD+ oxidoreductase (EC 1.1.1.77), encoded by arf:AR1Y2_0175.
- Glycerone-phosphate -> 2-Oxopropanal + Phosphate in the cytosol. Glycerone-Phosphate Phosphate-Lyase (Methylglyoxal-Forming) (EC 4.2.3.3), encoded by hsd:SD1D_1925 or acel:acsn021_26010.
- NADPH + H+ + 2-Oxopropanal <-> Acetol + NADP in the cytosol. R02528 (EC 1.1.1.-), encoded by dfn:CVE23_08865.
- (2S)-propane-1,2-diol -> Propanal + H2O in the cytosol. Propane-1,2-Diol Hydro-Lyase (EC 4.2.1.28), encoded by rgn:RGna_06685 or paus:NCTC13651_01479 or rgn:RGna_06690.
- NADH + H+ + Propanal <-> Optal + NAD in the cytosol. Propane-1,3-diol:NAD+ 1-oxidoreductase (EC 1.1.1.1, 1.1.1.202), encoded by rgn:RGna_15100 or yel:LC20_02023.
- Lactoyl-CoA <-> H2O + Acrylyl-CoA in the cytosol. Lactoyl-CoA hydro-lyase (EC 4.2.1.54), encoded by cno:NT01CX_2369.
- ATP + Propionate -> Propionyladenylate + PPi in the cytosol. ATP:propanoate adenyltransferase (EC 6.2.1.1, 6.2.1.17), encoded by msv:Mesil_1587.

Genes: bprs:CK3_27360, dey:HYN24_09945, anr:Ana3638_14630, bhan:CGC63_05160, ecv:APECO1_2293, bhan:CGC63_05165, cpas:Clopa_0599, bfb:VU15_20305, cno:NT01CX_0498, cno:NT01CX_0385, lba:Lebu_1948, scc:Spico_0095, acel:acsn021_21810, bprl:CL2_07090, asg:FB03_08715, leo:AMK43_01090, hals:D7D81_03260, cbn:CbC4_2142, cno:NT01CX_1220, ast:Asulf_01141, cale:FDN13_04995, arf:AR1Y2_0175, hsd:SD1D_1925, acel:acsn021_26010, bpro:PMF13cell1_02032, dsd:GD606_17910, byl:A4V09_15255, mta:Moth_0378, cbol:CGC65_18970, cbol:CGC65_18955, csci:HDCHBGLK_01654, rgn:RGna_02000, acel:acsn021_21760, rtg:NCTC13098_06494, rgn:RGna_06685, paus:NCTC13651_01479, rgn:RGna_06690, cno:NT01CX_2369, rgn:RGna_15100, yel:LC20_02023, msv:Mesil_1587, dfn:CVE23_08865

Subsystem: Propanoate metabolism